One subsystem of EMBL GEMs Amycolatopsis xylanica CPCC 202699, a genome-scale metabolic model of Amycolatopsis xylanica CPCC 202699: 7 reactions and 9 genes.
The model file names no subsystems; reactions are grouped by the subsystem or pathway that their identifiers have in BiGG, VMH, KEGG or MetaCyc, so a group may be only a fragment of its pathway.

1. Isocitrate lyase, EC 4.1.3.1
   Isocitrate -> Glyoxylate + Succinate  (cytosol)
   Genes: WP_091297036.1

2. Malate synthase, EC 2.3.3.9
   Acetyl-CoA + Glyoxylate + H2O -> CoA + H+ + L-Malate  (cytosol)
   Genes: WP_091297038.1 or WP_091297291.1

3. Malic enzyme (NAD), EC 1.1.1.39
   L-Malate + NAD+ -> CO2 + NADH + Pyruvate  (cytosol)
   Genes: WP_091289704.1

4. Malic enzyme (NADP), EC 1.1.1.40
   L-Malate + NADP+ -> CO2 + NADPH + Pyruvate  (cytosol)
   Genes: WP_091288086.1 or WP_091289704.1

5. Inorganic diphosphatase, EC 3.6.1.1
   H2O + Diphosphate -> H+ + 2 Phosphate  (cytosol)
   Genes: WP_091288271.1 or WP_091290026.1 or WP_091290479.1

6. Inorganic triphosphatase, EC 3.6.1.25
   H2O + Inorganic triphosphate -> H+ + Phosphate + Diphosphate  (cytosol)
   Genes: WP_091290026.1

7. Phosphoenolpyruvate carboxykinase, EC 4.1.1.49
   ATP + Oxaloacetate -> ADP + CO2 + Phosphoenolpyruvate  (cytosol)
   Genes: WP_091288740.1

Subsystem: Anaplerotic Reactions